Pathway: Bacterial chemotaxis - Hydrogenophaga pseudoflava
KEGG pathway hpse02030
Organism: Hydrogenophaga pseudoflava (Prokaryotes > Bacteria > Betaproteobacteria > Hydrogenophaga)
Genes are placed on KEGG's reference pathway by orthology. The organism may not use every step.
Class: Cellular Processes > Cell motility

[Interactions and regulation (reference wiring, genes placed by orthology)]
cheA activates cheY2/cheY3, cheB and cheV by phosphorylation.
cheB activates and inhibits trg1 group (trg1, trg3, tsr1, tar1, tar2, tsr2, tsr3, pctB, tar3, tap1, tar4, tar5, tap2) and aer by demethylation.
aer activates the complex of cheW1/cheW2 + cheA.
trg1 group activates the complex of cheW1/cheW2 + cheA.
cheY2/cheY3 acts indirectly on the complex of fliN + fliM + fliG.
The complex of fliN + fliM + fliG acts indirectly on the complex of pomA/motA + motB1/motB2.
cheD activates trg1 group and aer.
cheR activates and inhibits trg1 group and aer by methylation.
HPF_20270 [cheZ] inhibits cheY2/cheY3 by dephosphorylation.
fliN inhibits cheY2/cheY3 by dephosphorylation.
D-Ribose activates ytfQ1.
Dipeptide activates dppA.

[Genes]
trg1 (HPF_00145): Methyl-accepting chemotaxis protein III [K03406]
trg3 (HPF_05415): Methyl-accepting chemotaxis protein III [K03406]
tsr1 (HPF_12130): Methyl-accepting chemotaxis protein I [K03406]
tar1 (HPF_12285): Methyl-accepting chemotaxis protein II [K03406]
tar2 (HPF_13200): Methyl-accepting chemotaxis protein II [K03406]
tsr2 (HPF_14715): Methyl-accepting chemotaxis protein I [K03406]
tsr3 (HPF_15435): Methyl-accepting chemotaxis protein I [K03406]
pctB (HPF_21825): Methyl-accepting chemotaxis protein PctB [K03406]
tar3 (HPF_23070): Methyl-accepting chemotaxis protein II [K03406]
tap1 (HPF_23075): Methyl-accepting chemotaxis protein IV [K03406]
tar4 (HPF_23080): Methyl-accepting chemotaxis protein II [K03406]
tar5 (HPF_23085): Methyl-accepting chemotaxis protein II [K03406]
tap2 (HPF_23100): Methyl-accepting chemotaxis protein IV [K03406]
aer (HPF_08370): Aerotaxis receptor [K03776]
ytfQ1 (HPF_05830): ABC transporter periplasmic-binding protein YtfQ precursor [K10439]
dppA (HPF_07590): Periplasmic dipeptide transport protein precursor [K12368]
cheA (HPF_20420): Chemotaxis protein CheA [K03407; EC 2.7.13.3]
cheW1 (HPF_23090): Chemotaxis protein CheW [K03408]
cheW2 (HPF_23095): Chemotaxis protein CheW [K03408]
cheY2 (HPF_20275): Chemotaxis protein CheY [K03413]
cheY3 (HPF_20415): Chemotaxis protein CheY [K03413]
HPF_20270: chemotaxis regulator CheZ [K03414]
cheB (HPF_20435): Chemotaxis response regulator protein-glutamate methylesterase [K03412; EC 3.1.1.61, 3.5.1.44]
cheV (HPF_18565): Chemotaxis protein CheV [K03415]
cheD (HPF_20430): Chemoreceptor glutamine deamidase CheD [K03411; EC 3.5.1.44]
cheR (HPF_20425): Chemotaxis protein methyltransferase [K00575; EC 2.1.1.80]
fliG (HPF_20330): Flagellar motor switch protein FliG [K02410]
fliM (HPF_20360): Flagellar motor switch protein FliM [K02416]
fliN (HPF_20365): Flagellar motor switch protein FliN [K02417]
pomA (HPF_09250): Chemotaxis protein PomA [K02556]
motA (HPF_20285): Motility protein A [K02556]
motB1 (HPF_09245): Motility protein B [K02557]
motB2 (HPF_20280): Motility protein B [K02557]
